Organism: Saccharum spontaneum
Source: MapMan bin assignment (PLAZA 5.0)

Genes assigned to this bin (10):
Sspon.03G0018140-1P, Sspon.03G0018140-3C, Sspon.01G0044530-3D, Sspon.01G0021800-1A, Sspon.03G0018140-1A, Sspon.01G0044530-2C, Sspon.03G0018140-2B, Sspon.01G0021800-3D, Sspon.01G0044530-1B, Sspon.01G0021800-2C

MapMan bin: Chromatin organisation > nucleosome remodeling > other chromatin remodeling activities > SSO1653-like group > chromatin remodeling factor (ERCC6)
Identifier: 12.4.8.2.3
Parent bin: Chromatin organisation > nucleosome remodeling > other chromatin remodeling activities > SSO1653-like group
